One subsystem of AGORA2 Eubacterium yurii subsp margaretiae ATCC 43715, a genome-scale metabolic model of Eubacterium yurii subsp margaretiae ATCC 43715, version 2.01: 18 reactions and 3 genes.

1. Hydrolysis of L-alanyl-L-aspartate, EC 3.4.11.23
   L-alanyl-L-aspartate + H2O ⇌ L-alanine + L-aspartate  (cytosol)
   Genes: HMPREF0379_RS09285 or (HMPREF0379_RS06155 or HMPREF0379_RS07705)

2. Hydrolysis of L-alanyl-L-glutamine, EC 3.4.11.23
   L-alanyl-L-glutamine + H2O ⇌ L-alanine + L-glutamine  (cytosol)
   Genes: HMPREF0379_RS09285 or (HMPREF0379_RS07705 or HMPREF0379_RS06155)

3. Hydrolysis of L-alanyl-L-glutamate, EC 3.4.11.23
   L-alanyl-L-glutamate + H2O ⇌ L-alanine + L-glutamate  (cytosol)
   Genes: HMPREF0379_RS09285 or (HMPREF0379_RS07705 or HMPREF0379_RS06155)

4. Hydrolysis of L-alanylglycine, EC 3.4.11.23
   L-alanylglycine + H2O ⇌ L-alanine + Glycine  (cytosol)
   Genes: HMPREF0379_RS09285 or (HMPREF0379_RS07705 or HMPREF0379_RS06155)

5. Hydrolysis of L-alanyl-L-histidine, EC 3.4.11.23
   L-alanyl-L-histidine + H2O ⇌ L-alanine + L-histidine  (cytosol)
   Genes: HMPREF0379_RS09285 or (HMPREF0379_RS07705 or HMPREF0379_RS06155)

6. Hydrolysis of L-alanyl-L-leucine, EC 3.4.11.23
   L-alanyl-L-leucine + H2O ⇌ L-alanine + L-leucine  (cytosol)
   Genes: HMPREF0379_RS09285 or (HMPREF0379_RS07705 or HMPREF0379_RS06155)

7. Hydrolysis of L-alanyl-L-threonine, EC 3.4.11.23
   L-alanyl-L-threonine + H2O ⇌ L-alanine + L-threonine  (cytosol)
   Genes: HMPREF0379_RS09285 or (HMPREF0379_RS06155 or HMPREF0379_RS07705)

8. Hydrolysis of L-methionyl-L-alanine, EC 3.4.11.23
   H2O + L-methionyl-L-alanine ⇌ L-alanine + L-methionine  (cytosol)
   Genes: HMPREF0379_RS09285 or (HMPREF0379_RS07705 or HMPREF0379_RS06155)

9. Hydrolysis of Glycyl-L-methionine, EC 3.4.11.23
   Glycyl-L-methionine + H2O ⇌ Glycine + L-methionine  (cytosol)
   Genes: HMPREF0379_RS09285 or (HMPREF0379_RS06155 or HMPREF0379_RS07705)

10. Hydrolysis of Glycyl-L-asparagine, EC 3.4.11.23
   Glycyl-L-asparagine + H2O ⇌ L-asparagine + Glycine  (cytosol)
   Genes: HMPREF0379_RS09285 or (HMPREF0379_RS07705 or HMPREF0379_RS06155)

11. Hydrolysis of Glycyl-L-aspartate, EC 3.4.11.23
   Glycyl-L-aspartate + H2O ⇌ L-aspartate + Glycine  (cytosol)
   Genes: HMPREF0379_RS09285 or (HMPREF0379_RS06155 or HMPREF0379_RS07705)

12. Hydrolysis of Glycyl-L-glutamine, EC 3.4.11.23
   Glycyl-L-glutamine + H2O ⇌ L-glutamine + Glycine  (cytosol)
   Genes: HMPREF0379_RS09285 or (HMPREF0379_RS06155 or HMPREF0379_RS07705)

13. Hydrolysis of Glycyl-L-glutamate, EC 3.4.11.23
   Glycyl-L-glutamate + H2O ⇌ L-glutamate + Glycine  (cytosol)
   Genes: HMPREF0379_RS09285 or (HMPREF0379_RS06155 or HMPREF0379_RS07705)

14. Hydrolysis of Glycylleucine, EC 3.4.11.2
   Glycylleucine + H2O ⇌ Glycine + L-leucine  (cytosol)
   Genes: HMPREF0379_RS09285 or (HMPREF0379_RS07705 or HMPREF0379_RS06155)

15. Hydrolysis of Glycylphenylalanine, EC 3.4.11.2
   Glycylphenylalanine + H2O ⇌ Glycine + L-phenylalanine  (cytosol)
   Genes: HMPREF0379_RS09285 or (HMPREF0379_RS07705 or HMPREF0379_RS06155)

16. Hydrolysis of Prolylglycine, EC 3.4.13.18
   Glycylproline + H2O ⇌ Glycine + L-proline  (cytosol)
   Genes: HMPREF0379_RS09285 or (HMPREF0379_RS07705 or HMPREF0379_RS06155)

17. Hydrolysis of Glycyl-L-tyrosine, EC 3.4.11.23
   Glycyl-L-tyrosine + H2O ⇌ Glycine + L-tyrosine  (cytosol)
   Genes: HMPREF0379_RS09285 or (HMPREF0379_RS06155 or HMPREF0379_RS07705)

18. Gly-Cys aminopeptidase
   Gly-Cys + H2O → L-cysteine + Glycine  (cytosol)
   Genes: HMPREF0379_RS09285 or (HMPREF0379_RS07705 or HMPREF0379_RS06155)

Subsystem: Peptide metabolism